Organism: Mycobacterium angelicum. Proteins placed by automatic annotation (unreviewed entries).

Sub-pathway: 1-deoxy-D-xylulose 5-phosphate from D-glyceraldehyde 3-phosphate and pyruvate
Step 1 of 1: 1-deoxy-D-xylulose-5-phosphate synthase (EC 2.2.1.7). Genes: dxs (BST12_22115, A0A1W9ZI61), dxs (BST12_14455, A0A1W9ZSM2)
  D-glyceraldehyde 3-phosphate + pyruvate + H(+) = 1-deoxy-D-xylulose 5-phosphate + CO2 [RHEA:12605]

Pathway: 1-deoxy-D-xylulose 5-phosphate biosynthesis (metabolic intermediate biosynthesis) in Mycobacterium angelicum.
